redox > heme
Physcomitrium patens, MapMan bin assignment (MapMan 3, cosmoss V1.6)

Identifier: 21.3
Parent bin: redox

Genes assigned to this bin (8):
- Pp1s71_207V6.3
- Pp1s45_4V6.1
- Pp1s156_109V6.1
- Pp1s660_1V6.2
- Pp1s160_127V6.1
- Pp1s71_207V6.2
- Pp1s660_1V6.1
- Pp1s71_207V6.1
